L-leucine biosynthesis in Mycolicibacterium parafortuitum

Class: Amino-acid biosynthesis. Proteins placed by automatic annotation (unreviewed entries).

Sub-pathway: L-leucine from 3-methyl-2-oxobutanoate
Step 1 of 4: 2-isopropylmalate synthase (EC 2.3.3.13). Genes: leuA (MPP7335_00451, A0A375YC76)
  3-methyl-2-oxobutanoate + acetyl-CoA + H2O = (2S)-2-isopropylmalate + CoA + H(+) [RHEA:21524]
Step 2 of 4: 3-isopropylmalate dehydratase (EC 4.2.1.33). Genes: leuD (MPP7335_02951, A0A375YJB2), leuC (MPP7335_02950, A0A375YJB3)
  (2R,3S)-3-isopropylmalate = (2S)-2-isopropylmalate [RHEA:32287]
Step 3 of 4: 3-isopropylmalate dehydrogenase (EC 1.1.1.85). Genes: leuB (MPP7335_02942, A0A375YJ75)
  (2R,3S)-3-isopropylmalate + NAD(+) = 4-methyl-2-oxopentanoate + CO2 + NADH [RHEA:32271]
Step 4 of 4: branched-chain-amino-acid transaminase (EC 2.6.1.42). Genes: MPP7335_04539 (A0A375YNV8)
  L-isoleucine + 2-oxoglutarate = (S)-3-methyl-2-oxopentanoate + L-glutamate [RHEA:24801]
  L-valine + 2-oxoglutarate = 3-methyl-2-oxobutanoate + L-glutamate [RHEA:24813]
  L-leucine + 2-oxoglutarate = 4-methyl-2-oxopentanoate + L-glutamate [RHEA:18321]
